2-methylketone biosynthesis

Organism: Zea mays B73
Source: MaizeGDB_E2P2_B73 E2P2 pathway table (computationally predicted pathway/genome database)

Identifier: PWY-6585
Synonyms: methyl ketone biosynthesis
Pathway class: Metabolic Clusters; Plant Hormone Biosynthesis; Toxin Biosynthesis
Expected taxonomic range: Solanum
Expected taxonomic range: Solanum
References: PMID 20605911, 19801397, 15772286, 10737735

Summary (from the reference record of this pathway):
Plants have complex adaptations systems to cope with the environment and with respect to attacks by insects, they sometimes produce toxins that can repel or damage the insect organs on contact or after ingestion. Specialized plant morphological structures are sometimes the source where these toxins are produced and localized. Methylketones are one such group of insect repelling compounds produced in plants, they are often found located in trichomes [PMID 19801397]. The presence of methylketones (C7- C15) provides plants with protection against pests, the biochemical pathways underlying the production of these useful toxins have been studied in tomato plants [PMID 15772286]. Lycopersicon hirsutum glabratum accumulates methyl ketones in its glandular trichomes, these toxins cause mortality to insect pests such as the spider mites. Methyl ketones (MK) are found in differential amounts in wild and cultivated tomato species and therefore the subject of breeding experiments to isolate the respective genes and improve the defense mechanism in the cultivated varieties. Genetic engineering of these genes helps in preventing loss due to insect attacks on the cultivated crop varieties [PMID 10737735]. Towards this, interspecific populations derived from crosses of wild and cultivated tomato species were used and experiments were carried out to analyze the morphological basis for accumulation of MK's in certain types of trichomes as well as to study the chemical composition of the methylketones. The wild species had larger numbers of Type IV glandular trichomes on the leaf surfaces into which the methylketones accumulated. The cultivated species had fewer such trichomes and almost no accumulation of MK's of chain length C7 -C15 occurred. Some of the enzymes responsible for methylketone biosynthesis have been isolated and characterized molecularly. Genetic studies on two of the key enzymes (MKS1 and MKS2) have shown that MKS2 contributes to increased accumulation of methyketones and this is due to MKS2's epistatic relationship to MKS1 [PMID 19801397].

Steps:
1. a 3-oxotetradecanoyl-[acp] + H2O => 3-oxo-myristate + a soluble [acyl-carrier protein] + H+ (EC 3.1.2.-; RXN-15280)
   no enzyme is linked to this step in the database
2. 3-oxo-myristate + H+ => 2-tridecanone + CO2 (EC 4.1.1.56; RXN-11669)
   enzyme: 3-oxolaurate decarboxylase, encoded by Zm00001eb142080
3. a 3-oxohexadecanoyl-[acp] + H2O => 3-oxo-palmitate + a soluble [acyl-carrier protein] + H+ (EC 3.1.2.-; RXN-15282)
   no enzyme is linked to this step in the database
4. 3-oxo-palmitate + H+ => 2-pentadecanone + CO2 (EC 4.1.1.56; RXN-15283)
   no enzyme is linked to this step in the database
5. a 3-oxododecanoyl-[acp] + H2O => 3-oxo-dodecanoate + a soluble [acyl-carrier protein] + H+ (EC 3.1.2.-; RXN-15281)
   no enzyme is linked to this step in the database
6. 3-oxo-dodecanoate + H+ => CO2 + 2-undecanone (EC 4.1.1.56; 3-OXOLAURATE-DECARBOXYLASE-RXN)
   no enzyme is linked to this step in the database

Genes (1): Zm00001eb142080
